TRNA-queuosine biosynthesis in Acidovorax temperans

Class: tRNA modification. Proteins placed by automatic annotation (unreviewed entries).

Member: preQ1 synthase (EC 1.7.1.13). Genes: queF (RP29_11895, A0A0D7K8F5)
  7-aminomethyl-7-carbaguanine + 2 NADP(+) = 7-cyano-7-carbaguanine + 2 NADPH + 3 H(+) [RHEA:13409]
Member: tRNA-guanosine(34) preQ1 transglycosylase (EC 2.4.2.29). Genes: tgt (RP29_09635, A0A0D7K8P6)
  7-aminomethyl-7-carbaguanine + guanosine(34) in tRNA = 7-aminomethyl-7-carbaguanosine(34) in tRNA + guanine [RHEA:24104]
Member: S-adenosylmethionine:tRNA ribosyltransferase-isomerase (EC 2.4.99.17). Genes: queA (RP29_05520, A0A0D7KC62)
  7-aminomethyl-7-carbaguanosine(34) in tRNA + S-adenosyl-L-methionine = epoxyqueuosine(34) in tRNA + adenine + L-methionine + 2 H(+) [RHEA:32155]
Member: epoxyqueuosine reductase (EC 1.17.99.6). Genes: queG (RP29_17115, A0A0D7K4V3)
  epoxyqueuosine(34) in tRNA + AH2 = queuosine(34) in tRNA + A + H2O [RHEA:32159]
